MapMan bin: Cytoskeleton organisation > microtubular network > microtubule dynamics
Species: Quercus lobata
Database: MapMan bin assignment (PLAZA 5.0)
Identifier: 20.1.5
Parent bin: Cytoskeleton organisation > microtubular network
Child terms with annotated genes: Cytoskeleton organisation > microtubular network > microtubule dynamics > microtubule (MT) plus-end-tracking (9); Cytoskeleton organisation > microtubular network > microtubule dynamics > microtubule-stabilizing factor (WDL) (9); Cytoskeleton organisation > microtubular network > microtubule dynamics > microtubule growth pause state regulator (SPR2) (1); Cytoskeleton organisation > microtubular network > microtubule dynamics > cortical microtubule organisation (8)

Cytoskeleton organisation > microtubular network > microtubule dynamics > microtubule (MT) plus-end-tracking (9):
EB1A, LOC115954058, LOC115955159, LOC115966078, LOC115976276, LOC115979065, QL02p067333, QL93p0053_1022, SP1L5

Cytoskeleton organisation > microtubular network > microtubule dynamics > microtubule-stabilizing factor (WDL) (9):
- LOC115976528 (TPX2 (targeting protein for Xklp2) protein family)
- QL03p067374
- LOC115982102 (protein WVD2-like 2)
- LOC115973806 (protein WVD2-like 7)
- LOC115953680 (TPX2 (targeting protein for Xklp2) protein family)
- QL06p015791
- LOC115974950 (protein WVD2-like 6)
- LOC115977075 (protein WVD2-like 5)
- QL93p0113_0005

Cytoskeleton organisation > microtubular network > microtubule dynamics > microtubule growth pause state regulator (SPR2) (1):
TOR1

Cytoskeleton organisation > microtubular network > microtubule dynamics > cortical microtubule organisation (8):
LOC115988390, LOC115963566, LOC115963666, LOC115967408, LOC115954421, LOC115992257, LOC115976977, LOC115959764
